UMP biosynthesis via de novo pathway in Brucella anthropi ATCC 49188

Class: Pyrimidine metabolism. Proteins placed by automatic annotation (unreviewed entries).

Sub-pathway: (S)-dihydroorotate from bicarbonate
Step 1 of 3: carbamoyl-phosphate synthase (glutamine-hydrolyzing) (EC 6.3.5.5); carbamoyl-phosphate synthase (ammonia) (EC 6.3.4.16). Genes: carB (Oant_1679, A6WZJ1)
  hydrogencarbonate + L-glutamine + 2 ATP + H2O = carbamoyl phosphate + L-glutamate + 2 ADP + phosphate + 2 H(+) [RHEA:18633]
  hydrogencarbonate + NH4(+) + 2 ATP = carbamoyl phosphate + 2 ADP + phosphate + 2 H(+) [RHEA:18029]

Sub-pathway: UMP from orotate
Step 2 of 2: orotidine-5'-phosphate decarboxylase (EC 4.1.1.23). Genes: pyrF (Oant_0786, A6WX04)
  orotidine 5'-phosphate + H(+) = UMP + CO2 [RHEA:11596]
